EMBL GEMs Nocardiopsis sinuspersici UTMC102: Threonine and Lysine Metabolism
Organism: Nocardiopsis sinuspersici UTMC102
13 reactions and 17 genes.
The model file names no subsystems; reactions are grouped by the subsystem or pathway that their identifiers have in BiGG, VMH, KEGG or MetaCyc, so a group may be only a fragment of its pathway.

- L-Aspartate + ATP <=> 4-Phospho-L-aspartate + ADP in the cytosol. Aspartate kinase (EC 2.7.2.4), encoded by WP_077692644.1.
- L-Aspartate 4-semialdehyde + NADP+ + Phosphate <=> 4-Phospho-L-aspartate + H+ + NADPH in the cytosol. Aspartate-semialdehyde dehydrogenase (EC 1.2.1.11), encoded by WP_077692645.1.
- L-Allo-threonine + NADP+ <=> L-2-Amino-3-oxobutanoate + H+ + NADPH in the cytosol. L-allo-threonine dehydrogenase (EC 1.1.1.381), encoded by WP_077692162.1.
- L-Homoserine + NADP+ <=> L-Aspartate 4-semialdehyde + H+ + NADPH in the cytosol. Homoserine dehydrogenase (NADPH) (EC 1.1.1.3), encoded by WP_077689031.1.
- L-Aspartate 4-semialdehyde + Pyruvate => 2,3-Dihydrodipicolinate + H+ + 2 H2O in the cytosol. Dihydrodipicolinate synthase, encoded by WP_077689297.1 or WP_077692168.1.
- 2,3-Dihydrodipicolinate + H+ + NADPH => NADP+ + 2,3,4,5-Tetrahydrodipicolinate in the cytosol. Dihydrodipicolinate reductase (NADPH) (EC 1.3.1.26), encoded by WP_077689292.1.
- H2O + Succinyl-CoA + 2,3,4,5-Tetrahydrodipicolinate => CoA + N-Succinyl-2-L-amino-6-oxoheptanedioate in the cytosol. Tetrahydrodipicolinate succinylase (EC 2.3.1.117), encoded by WP_077691863.1.
- 2-Oxoglutarate + N-Succinyl-LL-2,6-diaminoheptanedioate <=> L-Glutamate + N-Succinyl-2-L-amino-6-oxoheptanedioate in the cytosol. Succinyldiaminopimelate transaminase (EC 2.6.1.17), encoded by WP_077688979.1 or WP_077691865.1.
- ATP + L-Homoserine => ADP + H+ + O-Phospho-L-homoserine in the cytosol. Homoserine kinase (EC 2.7.1.39), encoded by WP_077689033.1.
- H2O + O-Phospho-L-homoserine => Phosphate + L-Threonine in the cytosol. Threonine synthase (EC 4.2.3.1), encoded by WP_077689032.1 or WP_077692143.1.
- H2O + N-Succinyl-LL-2,6-diaminoheptanedioate => LL-2,6-Diaminoheptanedioate + Succinate in the cytosol. Succinyl-diaminopimelate desuccinylase (EC 3.5.1.18), encoded by WP_077691862.1.
- LL-2,6-Diaminoheptanedioate <=> Meso-2,6-Diaminoheptanedioate in the cytosol. Diaminopimelate epimerase (EC 5.1.1.7), encoded by WP_077689326.1.
- Meso-2,6-Diaminoheptanedioate + H+ => CO2 + L-Lysine in the cytosol. Diaminopimelate decarboxylase (EC 4.1.1.20), encoded by WP_077689030.1 or WP_077690589.1.